Pyridoxine 5'-phosphate biosynthesis in Pseudomonas taiwanensis

Class: Cofactor biosynthesis. Proteins placed by automatic annotation (unreviewed entries).

Sub-pathway: pyridoxine 5'-phosphate from D-erythrose 4-phosphate
Step 2 of 5: 4-phosphoerythronate dehydrogenase (EC 1.1.1.290). Genes: pdxB (ICN73_14770, A0A7L9G9T5)
  4-phospho-D-erythronate + NAD(+) = (R)-3-hydroxy-2-oxo-4-phosphooxybutanoate + NADH + H(+) [RHEA:18829]
Step 3 of 5: phosphoserine transaminase (EC 2.6.1.52). Genes: serC (ICN73_13090, A0A7L9GMU6)
  4-(phosphooxy)-L-threonine + 2-oxoglutarate = (R)-3-hydroxy-2-oxo-4-phosphooxybutanoate + L-glutamate [RHEA:16573]
  O-phospho-L-serine + 2-oxoglutarate = 3-phosphooxypyruvate + L-glutamate [RHEA:14329]
Step 4 of 5: 4-hydroxythreonine-4-phosphate dehydrogenase (EC 1.1.1.262). Genes: pdxA (ICN73_04500, A0A7L9GI83)
  4-(phosphooxy)-L-threonine + NAD(+) = 3-amino-2-oxopropyl phosphate + CO2 + NADH [RHEA:32275]
Step 5 of 5: pyridoxine 5'-phosphate synthase (EC 2.6.99.2). Genes: pdxJ (ICN73_11700, A0A7L9GP16)
  3-amino-2-oxopropyl phosphate + 1-deoxy-D-xylulose 5-phosphate = pyridoxine 5'-phosphate + phosphate + 2 H2O + H(+) [RHEA:15265]
